# ENSOARG00020032977
Organism: Ovis aries

Receptors in cell-cell communication lists:
APLNR: listed by ConnectomeDB2025; inferred from the human pair; PMID 10617103, 10777510, 11336787, 12603839, 12939143, 15341513, 9792798